One subsystem of EMBL GEMs Methylomicrobium alcaliphilum 20Z, a genome-scale metabolic model of Methylomicrobium alcaliphilum 20Z: 3 reactions and 4 genes.
The model file names no subsystems; reactions are grouped by the subsystem or pathway that their identifiers have in BiGG, VMH, KEGG or MetaCyc, so a group may be only a fragment of its pathway.

reaction | equation | compartment | EC | gene rule | PMID
Pyruvate carboxylase | ATP + Bicarbonate + Pyruvate → ADP + H+ + Oxaloacetate + Phosphate | cytosol | 6.4.1.1 | WP_014148801.1 | -
Pyruvate dehydrogenase (dihydrolipoamide dehydrogenase) reversible | NAD+ + Dihydrolipoamide → H+ + NADH + Lipoamide | cytosol | 1.8.1.4 | WP_014147867.1 or WP_014148059.1 | -
Oxoglutarate dehydrogenase (lipoamide) | 2-Oxoglutarate + H+ + Lipoamide ⇌ CO2 + S Succinyldihydrolipoamide | cytosol | 1.2.4.2 | WP_014148061.1 | -

Subsystem: TCA cycle